Glycerolipid metabolism - Mesorhizobium mediterraneum
KEGG pathway mmei00561
Organism: Mesorhizobium mediterraneum (Prokaryotes > Bacteria > Alphaproteobacteria > Mesorhizobium)
Projected from a reference pathway through KEGG orthologs, so not all of it need apply to this organism.
Class: Metabolism > Lipid metabolism

## Reactions
  1-Acyl-sn-glycerol 3-phosphate => Phosphatidate. Phosphatidate + CoA <=> 1-Acyl-sn-glycerol 3-phosphate + Acyl-CoA (R02241, EC 2.3.1.51). Catalysed by 1-acyl-sn-glycerol-3-phosphate acyltransferase: LRP31_07695.
  Glycerol => sn-Glycerol 3-phosphate. ATP + Glycerol <=> ADP + sn-Glycerol 3-phosphate (R00847, EC 2.7.1.30). Catalysed by glycerol kinase: glpK (LRP31_20135).
  Acyl phosphate + sn-Glycerol 3-phosphate => 1-Acyl-sn-glycerol 3-phosphate. Acyl phosphate + sn-Glycerol 3-phosphate <=> 1-Acyl-sn-glycerol 3-phosphate + Orthophosphate (R12241, EC 2.3.1.275). Catalysed by acyl phosphate:glycerol-3-phosphate acyltransferase: plsY (LRP31_20155).
  1,2-Diacyl-sn-glycerol => Phosphatidate. ATP + 1,2-Diacyl-sn-glycerol <=> ADP + Phosphatidate (R02240, EC 2.7.1.107). Catalysed by diacylglycerol kinase (ATP): LRP31_19665.
  1,2-Diacyl-sn-glycerol => 1,2-Diacyl-3-alpha-D-glucosyl-sn-glycerol. UDP-glucose + 1,2-Diacyl-sn-glycerol <=> UDP + 1,2-Diacyl-3-alpha-D-glucosyl-sn-glycerol (R10850, EC 2.4.1.337). Catalysed by 1,2-diacylglycerol 3-alpha-glucosyltransferase/glucuronosyltransferase: LRP31_12875.
  Glycerone => Glycerone phosphate. Phosphoenolpyruvate + Glycerone <=> Pyruvate + Glycerone phosphate (R01012, EC 2.7.1.121). Catalysed by phosphoenolpyruvate---glycerone phosphotransferase subunit DhaK: dhaK (LRP31_01095), dhaK (LRP31_14510), LRP31_14520, dhaK (LRP31_30025); phosphoenolpyruvate---glycerone phosphotransferase subunit DhaL: dhaL (LRP31_01070), dhaL (LRP31_14505), dhaL (LRP31_14515), dhaL (LRP31_30030); phosphoenolpyruvate---glycerone phosphotransferase subunit DhaM: LRP31_01075.
  D-Glyceraldehyde <=> D-Glycerate. D-Glyceraldehyde + NAD+ + H2O <=> D-Glycerate + NADH + H+ (R01752, EC 1.2.1.3). Catalysed by aldehyde dehydrogenase (NAD+): LRP31_03035, LRP31_29620, LRP31_29870.
  D-Glycerate => 2-Phospho-D-glycerate. D-Glycerate + ATP <=> 2-Phospho-D-glycerate + ADP (R08572, EC 2.7.1.165). Catalysed by glycerate 2-kinase: LRP31_25990; glycerate 2-kinase: LRP31_01580.
  Acyl-[acyl-carrier protein] => Acyl phosphate. Acyl-[acyl-carrier protein] + Orthophosphate <=> Acyl phosphate + Acyl-carrier protein (R12240, EC 2.3.1.274). Catalysed by phosphate acyltransferase: plsX (LRP31_24020).
